A KEGG organism pathway
Organism: Sander vitreus (walleye) (Eukaryotes > Animals > Fishes > other Teleostei)
Derived from the reference map by orthology, which does not show that the pathway is active here.
Only part of this genome's gene assignments is listed here.

Interactions and regulation (reference wiring, genes placed by orthology)
* nrcama/144522356 [NRCAM] binds nrcama/144522356 [NRCAM].
* nrcama/144522356 [NRCAM] activates plxna4 group (plxna4, plxna1b, plxna3, plxna2, 144517187 [PLXNA], 144520564 [PLXNA]), ezrb/ezra and 144520249 [KCNQ2].
* ezrb/ezra binds actb2/actb1/144518084 [ACTB_G1].
* 144519874 [PTK2] activates fynb group (fynb, fyna, src, 144517135 [SRC]).
* fynb group activates rhoaa group (rhoaa, rhoab, 144516887 [RHOA], 144520966 [RHOA]).
* nfasca/nfascb binds nrcama/144522356 [NRCAM].
* cntn1b binds nrcama/144522356 [NRCAM].
* gldn binds nrcama/144522356 [NRCAM].
* ntn1b/ntn2/ntn1a binds unc5ca group (unc5ca, unc5a, unc5cb, unc5b, 144518011 [UNC5], 144531837 [UNC5]).
* unc5ca group activates ptpn11b/ptpn11a.
* src/144517135 [SRC] activates unc5ca group by phosphorylation.
* 144519874 [PTK2] activates unc5ca group by phosphorylation.
* plcg1/plcg2/144523041 [PLCG1] activates D-myo-Inositol 1,4,5-trisphosphate.
* jam2a/jam3a/jam3b binds jam2a.
* jam2a activates the complex of pard3ab + pard6b/pard6gb + prkci and tjp2a.
* itga4/itgb1a/144526106 [ITGB1] binds jam2a.
* jam2a/jam3a/jam3b binds jam3a/jam3b.
* jam3a/jam3b activates the complex of pard3ab + pard6b/pard6gb + prkci and tjp2a.
* afdna activates 144512336 [RAP1B].
* rapgef6/rapgef2b activates 144512336 [RAP1B].
* gldn binds nfasca/nfascb.
* nfasca/nfascb activates ezrb/ezra and scn8ab/scn8aa.
* slit1a/slit1b/slit2 binds robo1/144528005 [ROBO1].
* robo1/144528005 [ROBO1] activates abl1.
* robo1/144528005 [ROBO1] inhibits akt2 group (akt2, akt3a, akt3b, akt1, 144527403 [AKT]).
* abl1 inhibits ctnnb1/144528596 [CTNNB1] by phosphorylation.
* akt2 group inhibits gsk3ba by phosphorylation.
* gsk3ba inhibits ctnnb1/144528596 [CTNNB1] by phosphorylation.
* itga5 group (itga5, itgb3a, itgb3b, 144516427 [ITGA5]) binds jam3a/jam3b.
* magi1b/144521044 [AIP3] activates 144512336 [RAP1B].
* nrcama/144522356 [NRCAM] binds nfasca/nfascb.
* The complex of cntnap1 + cntn1b binds nfasca/nfascb.
* The complex of wasla/144537720 [WASL] + pak6 group (pak6, pak2b, 144534783 [PAK2], 144527911 [PAK3]) activates actb2/actb1/144518084 [ACTB_G1].
* clmpb/clmpa binds clmpb/clmpa.
* rapgef6 activates 144512336 [RAP1B].
* cntn1b binds cntn1b.
* cntn1b activates fynb/fyna.
* nfasca/nfascb binds cntn1b.
* nrcama/144522356 [NRCAM] binds cntn1b.
* cntnap1 activates cntn1b.
* slit2 binds robo1/144528005 [ROBO1].
* robo1/144528005 [ROBO1] activates unc5ca group, pxnb/144516603 [PXN] and git1.
* unc5ca group inhibits kdr.
* git1 inhibits arf6a/arf6b.
* pxnb/144516603 [PXN] inhibits arf6a/arf6b.
* baiap2b/144519569 [BAIAP2]/144530820 [BAIAP2] indirectly activates actb2/actb1/144518084 [ACTB_G1].
* ptprfa/ptprfb binds ptprfa/ptprfb.
* ptprfa/ptprfb activates caska/144512569 [CASK] and triob/144529312 [TRIO].
* triob/144529312 [TRIO] activates rhoaa group.
* lrrc4ba/lrrc4bb binds ptprfa/ptprfb.
* lrrc4cb/144521567 [LRRC4C] binds ptprfa/ptprfb.
* magi1b/144521044 [AIP3] activates actb2/actb1/144518084 [ACTB_G1].
* wasla/144537720 [WASL] indirectly activates arpc5b group (arpc5b, arpc4l, arpc4, arpc1a, arpc1b, arpc2, 144527118 [ARPC5], 144530577 [ARPC1A_B]).
* arpc5b group activates actb2/actb1/144518084 [ACTB_G1].
* mpz binds mpz.
* mpz activates pmp22b/144530500 [PMP22].
* rhoaa group indirectly activates 144519874 [PTK2] and pxnb/144516603 [PXN].
* rhoaa group activates ezrb/ezra and actn4/actn1.
* actn4/actn1 binds actb2/actb1/144518084 [ACTB_G1].
* prkcab group (prkcab, prkcaa, prkcba, prkcg, 144530423 [PRKCB]) indirectly activates mapk11 group (mapk11, mapk14b, mapk13, mapk14a, mapk12a, 144512208 [P38], 144520557 [P38]), mapk9 group (mapk9, mapk10, mapk8a, mapk8b) and mapk1/mapk3.
* GD1b/D-Galactosyl-N-acetyl-D-galactosaminyl-(N-acetylneuraminyl)-D-galactosyl-D-glucosylceramide/N-Acetylneuraminyl-D-galactosyl-N-acetyl-D-galactosaminyl-(N-acetylneuraminyl)-D-galactosyl-D-glucosylceramide binds mag.
* mag activates tubb6 and dynll2a/dynll1/dynll2b.
* 144524764 [SH2D1A] activates fynb/fyna.
* fynb/fyna activates prkcq by phosphorylation.
* 144528147 [NECTIN3] binds 144528147 [NECTIN3].
* 144528147 [NECTIN3] activates afdna.
* afdna activates actn4/actn1.
* actn4/actn1 activates actb2/actb1/144518084 [ACTB_G1].
* 144512336 [RAP1B] indirectly activates iqgap1.
* cadm4/cadm3 binds cadm3.
* cadm3 activates caska/144512569 [CASK] and pals2a/pals2b/144530621 [MPP3].
* pals2a/pals2b/144530621 [MPP3] indirectly activates actb2/actb1/144518084 [ACTB_G1].
* caska/144512569 [CASK] indirectly activates actb2/actb1/144518084 [ACTB_G1].
* fynb/fyna activates plcg1/plcg2/144523041 [PLCG1] by phosphorylation.
* plcg1/plcg2/144523041 [PLCG1] indirectly activates Calcium cation.
* plcg1/plcg2/144523041 [PLCG1] indirectly activates mapk1/mapk3.
* grb2b indirectly activates pik3r3b group (pik3r3b, pik3r2, pik3r1, pik3cb, 144518079 [PIK3R1_2_3], 144526830 [PIK3R1_2_3], 144526800 [PIK3CA_B_D]).
* pik3r3b group indirectly activates akt2 group.
* akt2 group inhibits foxo1a/144527688 [FOXO1] by phosphorylation.
* vav2 group (vav2, vav1, vav3a, 144526652 [VAV]) indirectly activates plcg1/plcg2/144523041 [PLCG1].
* pik3r3b group indirectly activates pdpk1b.
* pdpk1b indirectly activates akt2 group.

Genes
* pik3cb (144515681): phosphatidylinositol 4,5-bisphosphate 3-kinase catalytic subunit beta isoform isoform X1 [K00922; EC 2.7.1.153]
* 144526800: phosphatidylinositol 4,5-bisphosphate 3-kinase catalytic subunit alpha isoform [K00922; EC 2.7.1.153]
* plcg1 (144520996): phosphatidylinositol phospholipase C, gamma-1 [K01116; EC 3.1.4.11]
* 144523041: phosphatidylinositol phospholipase C, gamma-1 [K01116; EC 3.1.4.11]
* ctnnb1 (144519945): catenin beta 1 [K02105]
* 144528596: catenin beta 1 [K02105]
* 144518079: phosphoinositide-3-kinase regulatory subunit alpha/beta/delta [K02649]
* pik3r3b (144523026): phosphoinositide-3-kinase regulatory subunit alpha/beta/delta [K02649]
* pik3r2 (144526198): phosphoinositide-3-kinase regulatory subunit alpha/beta/delta [K02649]
* 144526830: phosphoinositide-3-kinase regulatory subunit alpha/beta/delta [K02649]
* pik3r1 (144530954): phosphoinositide-3-kinase regulatory subunit alpha/beta/delta [K02649]
* prkcab (144530339): classical protein kinase C alpha type [K02677; EC 2.7.11.13]
* prkcaa (144536271): classical protein kinase C alpha type [K02677; EC 2.7.11.13]
* gsk3ba (144525342): glycogen synthase kinase 3 beta [K03083; EC 2.7.11.26]
* traf6 (144527149): TNF receptor-associated factor 6 [K03175; EC 2.3.2.27]
* fgb (144534299): fibrinogen beta chain [K03904]
* pard3ab (144527205): partitioning defective protein 3 [K04237]
* rasa1a (144518108): Ras GTPase-activating protein 1 [K04352]
* fgfr1a (144517931): fibroblast growth factor receptor 1 [K04362; EC 2.7.10.1]
* fgfr1b (144531404): fibroblast growth factor receptor 1 [K04362; EC 2.7.10.1]
* grb2b (144529807): growth factor receptor-bound protein 2 [K04364]
* map2k1 (144522181): mitogen-activated protein kinase kinase 1 [K04368; EC 2.7.12.2]
* map2k2a (144523577): mitogen-activated protein kinase kinase 2 [K04369; EC 2.7.12.2]
* map2k2b (144526319): mitogen-activated protein kinase kinase 2 [K04369; EC 2.7.12.2]
* mapk1 (144518612): mitogen-activated protein kinase 1/3 [K04371; EC 2.7.11.24]
* mapk3 (144529559): mitogen-activated protein kinase 1/3 [K04371; EC 2.7.11.24]
* pak2b (144523798): p21-activated kinase 2 [K04410; EC 2.7.11.1]
* 144534783: p21-activated kinase 2 [K04410; EC 2.7.11.1]
* mapk9 (144524472): mitogen-activated protein kinase 8/9/10 (c-Jun N-terminal kinase) [K04440; EC 2.7.11.24]
* mapk10 (144531005): mitogen-activated protein kinase 8/9/10 (c-Jun N-terminal kinase) [K04440; EC 2.7.11.24]
* mapk8a (144532077): mitogen-activated protein kinase 8/9/10 (c-Jun N-terminal kinase) [K04440; EC 2.7.11.24]
* mapk8b (144535850): mitogen-activated protein kinase 8/9/10 (c-Jun N-terminal kinase) [K04440; EC 2.7.11.24]
* mapk11 (144512002): p38 MAP kinase [K04441; EC 2.7.11.24]
* 144512208: p38 MAP kinase [K04441; EC 2.7.11.24]
* mapk14b (144516660): p38 MAP kinase [K04441; EC 2.7.11.24]
* 144520557: p38 MAP kinase [K04441; EC 2.7.11.24]
* mapk13 (144520601): p38 MAP kinase [K04441; EC 2.7.11.24]
* mapk14a (144520828): p38 MAP kinase [K04441; EC 2.7.11.24]
* mapk12a (144522496): p38 MAP kinase [K04441; EC 2.7.11.24]
* akt2 (144515612): RAC serine/threonine-protein kinase [K04456; EC 2.7.11.1]
* 144527403: RAC serine/threonine-protein kinase [K04456; EC 2.7.11.1]
* akt3a (144532052): RAC serine/threonine-protein kinase [K04456; EC 2.7.11.1]
* akt3b (144532532): RAC serine/threonine-protein kinase [K04456; EC 2.7.11.1]
* akt1 (144534964): RAC serine/threonine-protein kinase [K04456; EC 2.7.11.1]
* 144516887: Ras homolog gene family, member A [K04513]
* rhoaa (144520457): Ras homolog gene family, member A [K04513]
* rhoab (144520653): Ras homolog gene family, member A [K04513]
* 144520966: Ras homolog gene family, member A [K04513]
* scn8ab (144516763): voltage-gated sodium channel type VIII alpha [K04840]
* scn8aa (144520197): voltage-gated sodium channel type VIII alpha [K04840]
* 144521554: potassium voltage-gated channel Shaker-related subfamily A member 1 [K04874]
* kcna1b (144532382): potassium voltage-gated channel Shaker-related subfamily A member 1 [K04874]
* 144516295: potassium voltage-gated channel Shaker-related subfamily A member 2 [K04875]
* kcna2b (144520304): potassium voltage-gated channel Shaker-related subfamily A member 2 [K04875]
* 144520249: potassium voltage-gated channel KQT-like subfamily member 2 [K04927]
* trpc6a (144527504): transient receptor potential cation channel subfamily C member 6 [K04969]
* kdr (144523828): kinase insert domain protein receptor [K05098; EC 2.7.10.1]
* ntrk3a (144522769): neurotrophic tyrosine kinase, receptor type 3 [K05101; EC 2.7.10.1]
* ntrk3b (144523734): neurotrophic tyrosine kinase, receptor type 3 [K05101; EC 2.7.10.1]
* 144519569: BAI1-associated protein 2 [K05627]
* 144530820: BAI1-associated protein 2 [K05627]
* baiap2b (144536333): BAI1-associated protein 2 [K05627]
* magi1b (144516553): atrophin-1 interacting protein 3 (BAI1-associated protein 1) [K05631]
* 144521044: atrophin-1 interacting protein 3 (BAI1-associated protein 1) [K05631]
* 144518084: actin beta/gamma 1 [K05692]
* actb2 (144530278): actin beta/gamma 1 [K05692]
* actb1 (144534374): actin beta/gamma 1 [K05692]
* ptprfa (144523733): receptor-type tyrosine-protein phosphatase F [K05695; EC 3.1.3.48]
* ptprfb (144526641): receptor-type tyrosine-protein phosphatase F [K05695; EC 3.1.3.48]
* actn4 (144515860): actinin alpha 1/4 [K05699]
* actn1 (144535742): actinin alpha 1/4 [K05699]
* afdna (144533511): afadin [K05702]
* fynb (144533405): tyrosine-protein kinase Fyn [K05703; EC 2.7.10.2]
* fyna (144534951): tyrosine-protein kinase Fyn [K05703; EC 2.7.10.2]
* 144517135: tyrosine-protein kinase Src [K05704; EC 2.7.10.2]
* src (144521299): tyrosine-protein kinase Src [K05704; EC 2.7.10.2]
* 144526106: integrin beta 1 [K05719]
* itgb1a (144537520): integrin beta 1 [K05719]
* 144519874: focal adhesion kinase 1 [K05725; EC 2.7.10.2]
* cskl (144519961): C-terminal Src kinase [K05728; EC 2.7.10.4]
* 144522293: C-terminal Src kinase [K05728; EC 2.7.10.4]
* 144526652: guanine nucleotide exchange factor VAV [K05730]
* vav2 (144530952): guanine nucleotide exchange factor VAV [K05730]
* vav1 (144534303): guanine nucleotide exchange factor VAV [K05730]
* vav3a (144537323): guanine nucleotide exchange factor VAV [K05730]
* 144527911: p21-activated kinase 3 [K05733; EC 2.7.11.1]
* pak6 (144535743): p21-activated kinase 6 [K05735; EC 2.7.11.1]
* git1 (144515628): G protein-coupled receptor kinase interactor 1 [K05737]
* arpc5b (144523194): actin related protein 2/3 complex, subunit 5 [K05754]
* 144527118: actin related protein 2/3 complex, subunit 5 [K05754]
* arpc4l (144516522): actin related protein 2/3 complex, subunit 4 [K05755]
* arpc4 (144516812): actin related protein 2/3 complex, subunit 4 [K05755]
* 144530577: actin related protein 2/3 complex, subunit 1A/1B [K05757]
* arpc1a (144534455): actin related protein 2/3 complex, subunit 1A/1B [K05757]
* arpc1b (144534464): actin related protein 2/3 complex, subunit 1A/1B [K05757]
* arpc2 (144512916): actin related protein 2/3 complex, subunit 2 [K05758]
* 144516603: paxillin [K05760]
* pxnb (144517971): paxillin [K05760]
* lyn (144526991): tyrosine-protein kinase Lyn [K05854; EC 2.7.10.2]
* plcg2 (144522741): phosphatidylinositol phospholipase C, gamma-2 [K05859; EC 3.1.4.11]
* prkci (144526614): atypical protein kinase C iota type [K06069; EC 2.7.11.13]
* pard6b (144520525): partitioning defective protein 6 [K06093]
* pard6gb (144529042): partitioning defective protein 6 [K06093]
* tjp2a (144530956): tight junction protein 2 [K06098]
* 144512569: calcium/calmodulin-dependent serine protein kinase [K06103; EC 2.7.11.1]
* caska (144525660): calcium/calmodulin-dependent serine protein kinase [K06103; EC 2.7.11.1]
* sptan1 (144531216): spectrin alpha, non-erythrocytic (fodrin) [K06114]
* sptbn4b (144515839): spectrin beta, non-erythrocytic 1/4/5 [K06115]
* 144531278: spectrin beta, non-erythrocytic 1/4/5 [K06115]
* 144532190: spectrin beta, non-erythrocytic 1/4/5 [K06115]
* pdpk1b (144536478): 3-phosphoinositide dependent protein kinase-1 [K06276; EC 2.7.11.1]
* itga4 (144525488): integrin alpha 4 [K06483]
* 144516427: integrin alpha 5 [K06484]
* itga5 (144521256): integrin alpha 5 [K06484]
* ncam2a (144513025): neural cell adhesion molecule [K06491]
* ncam1a (144527475): neural cell adhesion molecule [K06491]
* itgb3a (144529722): integrin beta 3 [K06493]
* itgb3b (144536297): integrin beta 3 [K06493]
* 144528147: poliovirus receptor-related protein 3 [K06592]
* abl1 (144531523): abelson tyrosine-protein kinase 1 [K06619; EC 2.7.10.2]
* jam2a (144512613): junctional adhesion molecule 2 [K06735]
* robo1 (144514634): roundabout, axon guidance receptor 1 [K06753]
* 144528005: roundabout, axon guidance receptor 1 [K06753]
* nrcama (144512292): neuronal cell adhesion molecule [K06756]
* 144522356: neuronal cell adhesion molecule [K06756]
* nfasca (144517297): neurofascin [K06757]
* nfascb (144521159): neurofascin [K06757]
* cntn1b (144512073): contactin 1 [K06759]
* mpz (144526365): myelin protein zero [K06770]
* mag (144519302): myelin associated glycoprotein [K06771]
* cadm3 (144526562): cell adhesion molecule 3 [K06780]
* cadm4 (144519385): cell adhesion molecule 4 [K06783]
* jam3a (144512584): junctional adhesion molecule 3 [K06785]
* jam3b (144527394): junctional adhesion molecule 3 [K06785]
* clmpb (144515580): adipocyte-specific adhesion molecule [K06789]
* clmpa (144527442): adipocyte-specific adhesion molecule [K06789]
* plxna4 (144512250): plexin A [K06820]
* plxna1b (144516622): plexin A [K06820]
* 144517187: plexin A [K06820]
* plxna3 (144520408): plexin A [K06820]
* 144520564: plexin A [K06820]
* plxna2 (144521259): plexin A [K06820]
* slit1a (144532080): slit 1 [K06838]
* slit1b (144532910): slit 1 [K06838]
* slit2 (144524182): slit 2 [K06839]
* ntn1b (144530535): netrin 1 [K06843]
* ntn2 (144536257): netrin 1 [K06843]
* ntn1a (144536873): netrin 1 [K06843]
* foxo1a (144515163): forkhead box protein O1 [K07201]
* 144527688: forkhead box protein O1 [K07201]
* ptpn11b (144520596): tyrosine-protein phosphatase non-receptor type 11 [K07293; EC 3.1.3.48]
* ptpn11a (144531200): tyrosine-protein phosphatase non-receptor type 11 [K07293; EC 3.1.3.48]
* tubb6 (144529369): tubulin, beta 6 class V isoform X1 [K07375]
* nlgn4xa (144513011): neuroligin [K07378]
* nlgn1 (144523717): neuroligin [K07378]
* nlgn3a (144524995): neuroligin [K07378]
* 144525149: neuroligin [K07378]
* nlgn2b (144527616): neuroligin [K07378]
* 144527623: neuroligin [K07378]
* nlgn2a (144534001): neuroligin [K07378]
* cntnap1 (144530154): contactin associated protein 1 [K07379]
* 144518011: netrin receptor unc-5 [K07521]
* unc5ca (144518286): netrin receptor unc-5 [K07521]
* unc5a (144524571): netrin receptor unc-5 [K07521]
* unc5cb (144530933): netrin receptor unc-5 [K07521]
* 144531837: netrin receptor unc-5 [K07521]
* unc5b (144532021): netrin receptor unc-5 [K07521]
* 144521567: netrin-G1 ligand [K07523]
* lrrc4cb (144526801): netrin-G1 ligand [K07523]
* 144512336: Ras-related protein Rap-1B [K07836]
* arf6a (144533222): ADP-ribosylation factor 6 [K07941]
* arf6b (144535196): ADP-ribosylation factor 6 [K07941]
* 144524764: SH2 domain-containing protein 1A [K07990]
* ezrb (144533692): ezrin [K08007]
* ezra (144534720): ezrin [K08007]
* rapgef2b (144524106): Rap guanine nucleotide exchange factor 2 [K08018]
* rapgef6 (144527304): Rap guanine nucleotide exchange factor 6 [K08020]
* triob (144519904): triple functional domain protein [K08810; EC 2.7.11.1]
* 144529312: triple functional domain protein [K08810; EC 2.7.11.1]
* dynll2a (144514183): dynein light chain LC8-type [K10418]
* dynll1 (144518437): dynein light chain LC8-type [K10418]
* dynll2b (144527528): dynein light chain LC8-type [K10418]
* myl6 (144516779): myosin light chain 6 [K12751]
* myl12.2 (144526572): myosin regulatory light chain 12 [K12757]
* myl12.1 (144537125): myosin regulatory light chain 12 [K12757]
* 144511993: ELKS/Rab6-interacting/CAST family member 1-like isoform X1 [K16072]
* lrrc4ba (144530344): netrin-G3 ligand [K16360]
* lrrc4bb (144536221): netrin-G3 ligand [K16360]
* gldn (144537681): gliomedin [K16364]
* iqgap1 (144520648): Ras GTPase-activating-like protein IQGAP1 [K16848]
* prkcq (144511964): novel protein kinase C theta type [K18052; EC 2.7.11.13]
* 144530500: peripheral myelin protein 22 [K19289]
* pmp22b (144536357): peripheral myelin protein 22 [K19289]
* prkcba (144526402): classical protein kinase C beta type [K19662; EC 2.7.11.13]
* 144530423: classical protein kinase C beta type [K19662; EC 2.7.11.13]
* prkcg (144519512): classical protein kinase C gamma type [K19663; EC 2.7.11.13]
* mtss2b (144517155): metastasis suppressor protein 1 [K20128]
* 144519890: metastasis suppressor protein 1 [K20128]
* mtss1la (144522497): metastasis suppressor protein 1 [K20128]
* 144528692: metastasis suppressor protein 1 [K20128]
* 144516115: glutamate receptor-interacting protein 2-like [K20251]
* wasla (144521828): neural Wiskott-Aldrich syndrome protein [K23612]
* 144537720: neural Wiskott-Aldrich syndrome protein [K23612]
* 144530621: MAGUK p55 subfamily member 3 [K24049]
* slitrk1 (144512930): SLIT and NTRK-like protein 1 [K25832]
* slitrk2 (144525017): SLIT and NTRK-like protein 2 [K25833]
* slitrk3a (144513041): SLIT and NTRK-like protein 3 [K25834]
* 144535299: SLIT and NTRK-like protein 3 [K25834]
* slitrk6 (144512765): SLIT and NTRK-like protein 6 [K25837]
* pals2a (144519738): MAGUK p55 subfamily member 6 [K28619]
* pals2b (144528709): MAGUK p55 subfamily member 6 [K28619]

Name of this pathway: IgSF CAM signaling - Sander vitreus (walleye)
KEGG pathway svit04517
